# Pentose and glucuronate interconversions - Staphylococcus cohnii
KEGG pathway scoh00040
Organism: Staphylococcus cohnii (Prokaryotes > Bacteria > Bacilli > Staphylococcus)
Genes are placed on KEGG's reference pathway by orthology. The organism may not use every step.
Only part of this genome's gene assignments is listed here.
Class: Metabolism > Carbohydrate metabolism

[Reactions]
- L-Arabinose <=> L-Ribulose (R01761, EC 5.3.1.4). Catalysed by L-arabinose isomerase: BZ166_04800.
- L-Ribulose 5-phosphate <=> D-Xylulose 5-phosphate (R05850, EC 5.1.3.4). Catalysed by L-ribulose-5-phosphate 4-epimerase: araD (BZ166_04805).
